Alkane degradation in Pseudomonas poae

Class: Hydrocarbon metabolism. Proteins placed by automatic annotation (unreviewed entries).

Other members. Genes: CQZ99_06550 (A0A1H0IIY5)
